Protein biosynthesis > ribosome biogenesis > small ribosomal subunit (SSU) > SSU processome > pre-40S ribosomal subunit nuclear assembly > assembly factor (FAP7)
Panicum hallii, MapMan bin assignment (PLAZA 5.0)

Identifier: 17.1.3.2.1.15
Parent bin: Protein biosynthesis > ribosome biogenesis > small ribosomal subunit (SSU) > SSU processome > pre-40S ribosomal subunit nuclear assembly

Genes assigned to this bin (1):
- Pahal.2G106400
